Cell cycle

Organism: Coffea canephora
Source: Plant Reactome R-CCN-9640670; GO: cell cycle (GO:0007049)

Inferred computationally, by protein orthology, from the curated rice pathway; names of forms and residue numbers follow that pathway's proteins.

Parent pathway: Cellular processes
Contains the pathways:
- Mitosis

Participating genes (sub-pathways included) (61): GSCOC_T00000276001, GSCOC_T00001047001, GSCOC_T00001051001, GSCOC_T00002512001, GSCOC_T00004986001, GSCOC_T00006758001, GSCOC_T00008008001, GSCOC_T00008631001, GSCOC_T00009125001, GSCOC_T00010419001, GSCOC_T00012128001, GSCOC_T00012254001, GSCOC_T00013677001, GSCOC_T00014104001, GSCOC_T00014218001, GSCOC_T00015350001, GSCOC_T00015468001, GSCOC_T00016367001, GSCOC_T00016368001, GSCOC_T00016401001, GSCOC_T00017407001, GSCOC_T00017704001, GSCOC_T00018358001, GSCOC_T00018674001, GSCOC_T00021380001, GSCOC_T00022128001, GSCOC_T00022465001, GSCOC_T00022787001, GSCOC_T00023892001, GSCOC_T00024123001, GSCOC_T00025058001, GSCOC_T00026944001, GSCOC_T00027899001, GSCOC_T00028393001, GSCOC_T00028986001, GSCOC_T00029482001, GSCOC_T00029889001, GSCOC_T00030260001, GSCOC_T00031348001, GSCOC_T00031391001, GSCOC_T00031910001, GSCOC_T00031956001, GSCOC_T00031957001, GSCOC_T00032077001, GSCOC_T00032224001, GSCOC_T00032757001, GSCOC_T00033751001, GSCOC_T00034880001, GSCOC_T00034951001, GSCOC_T00036068001, GSCOC_T00036631001, GSCOC_T00038196001, GSCOC_T00038273001, GSCOC_T00039257001, GSCOC_T00039906001, GSCOC_T00039944001, GSCOC_T00040570001, GSCOC_T00041432001, GSCOC_T00042000001, GSCOC_T00042759001, GSCOC_T00043163001